A KEGG organism pathway
Organism: Bifidobacterium fermentum (Prokaryotes > Bacteria > Actinomycetota > Bifidobacterium)
Derived from the reference map by orthology, which does not show that the pathway is active here.

Reaction sequence 1
Step 1: Acetyl-CoA <=> Acetyl phosphate. Acetyl-CoA + Orthophosphate <=> CoA + Acetyl phosphate (R00230, EC 2.3.1.8). Catalysed by phosphate acetyltransferase: pta (QN062_02470).
Step 2: Acetyl phosphate <=> Acetate. ATP + Acetate <=> ADP + Acetyl phosphate (R00315, EC 2.7.2.1). Catalysed by acetate kinase: QN062_02475.

Further reactions
Enzyme N6-(dihydrolipoyl)lysine <=> Enzyme N6-(lipoyl)lysine. Enzyme N6-(dihydrolipoyl)lysine + NAD+ <=> Enzyme N6-(lipoyl)lysine + NADH + H+ (R07618, EC 1.8.1.4). Catalysed by dihydrolipoyl dehydrogenase: lpdA (QN062_02800).
Phosphoenolpyruvate => Oxaloacetate. Orthophosphate + Oxaloacetate <=> H2O + Phosphoenolpyruvate + CO2 (R00345, EC 4.1.1.31). Catalysed by phosphoenolpyruvate carboxylase: QN062_06590.
Phosphoenolpyruvate => Pyruvate. ATP + Pyruvate <=> ADP + Phosphoenolpyruvate (R00200, EC 2.7.1.40). Catalysed by pyruvate kinase: pyk (QN062_01570).
Pyruvate => Acetyl phosphate. Pyruvate + Orthophosphate + Oxygen <=> Acetyl phosphate + Hydrogen peroxide + CO2 (R00207, EC 1.2.3.3). Catalysed by pyruvate oxidase: QN062_00430, spxB (QN062_00860), spxB (QN062_07765), QN062_08595.
Acetyl phosphate => Acetate. Acetyl phosphate + H2O <=> Acetate + Orthophosphate (R00317, EC 3.6.1.7). Catalysed by acylphosphatase: QN062_04915.
Acetyl-CoA + Formate <=> Pyruvate. Acetyl-CoA + Formate <=> CoA + Pyruvate (R00212, EC 2.3.1.54). Catalysed by formate C-acetyltransferase: QN062_01895.
Acetyl-CoA => Acetoacetyl-CoA. 2 Acetyl-CoA <=> CoA + Acetoacetyl-CoA (R00238, EC 2.3.1.9). Catalysed by acetyl-CoA C-acetyltransferase: QN062_04770.
Acetyl-CoA => Malonyl-CoA. ATP + Acetyl-CoA + HCO3- <=> ADP + Orthophosphate + Malonyl-CoA (R00742, EC 6.4.1.2). Catalysed by acetyl-CoA/propionyl-CoA/long-chain acyl-CoA carboxylase, biotin carboxylase, biotin carboxyl carrier protein: QN062_04230.
Acetyl-CoA => alpha-Isopropylmalate. alpha-Isopropylmalate + CoA <=> Acetyl-CoA + 3-Methyl-2-oxobutanoic acid + H2O (R01213, EC 2.3.3.13). Catalysed by 2-isopropylmalate synthase: leuA (QN062_07705).
Pyruvate <=> (R)-Lactate. (R)-Lactate + Quinone <=> Pyruvate + Hydroquinone (R11591, EC 1.1.5.12). Catalysed by D-lactate dehydrogenase (quinone): dld (QN062_03240).
(R)-Lactate <=> Pyruvate. (R)-Lactate + NAD+ <=> Pyruvate + NADH + H+ (R00704, EC 1.1.1.28). Catalysed by D-lactate dehydrogenase (quinone): dld.
Phosphoenolpyruvate => Pyruvate. Nucleoside triphosphate + Pyruvate <=> NDP + Phosphoenolpyruvate (R02320, EC 2.7.1.40). Catalysed by pyruvate kinase: pyk.
(S)-Lactate <=> Pyruvate. (S)-Lactate + NAD+ <=> Pyruvate + NADH + H+ (R00703, EC 1.1.1.27). Catalysed by L-lactate dehydrogenase: QN062_00050, QN062_00225.
Acetaldehyde <=> Acetyl-CoA. Acetaldehyde + CoA + NAD+ <=> Acetyl-CoA + NADH + H+ (R00228, EC 1.2.1.10). Catalysed by acetaldehyde dehydrogenase / alcohol dehydrogenase: adhE (QN062_03685).
Ethanol <=> Acetaldehyde. Ethanol + NAD+ <=> Acetaldehyde + NADH + H+ (R00754, EC 1.1.1.1). Catalysed by acetaldehyde dehydrogenase / alcohol dehydrogenase: adhE.
(R)-S-Lactoylglutathione <=> Methylglyoxal. (R)-S-Lactoylglutathione <=> Glutathione + Methylglyoxal (R02530, EC 4.4.1.5). Catalysed by lactoylglutathione lyase: QN062_04640.

This pathway is Pyruvate metabolism - Bifidobacterium fermentum.
KEGG pathway bfk00620
Class: Metabolism > Carbohydrate metabolism

Modules complete in this genome
Phosphate acetyltransferase-acetate kinase pathway, acetyl-CoA => acetate (M00579)
